2582419.3 (emmamglass/ProbioticsAndWomensHealth): Riboflavin metabolism
Organism: Dialister hominis
12 reactions and 12 genes.
The model file names no subsystems; reactions are grouped by the subsystem or pathway that their identifiers have in BiGG, VMH, KEGG or MetaCyc, so a group may be only a fragment of its pathway.
Identifiers like dho:Dia5BBH33_11690 are KEGG genes, often of other species, which seem to stand in for this genome's matching genes.

1. 3,4-Dihydroxy-2-butanone 4-phosphate synthase (rxn32814_c), EC 4.1.99.12
   D-Ribulose5-phosphate => 3-4-dihydroxy-2-butanone4-phosphate + Formate + H+  (cytosol)
   Genes: dho:Dia5BBH33_11690

2. 5-amino-6-(D-ribitylamino)uracil butanedionetransferase (rxn32021_c), EC 2.5.1.78
   4--1-D-Ribitylamino-5-aminouracil + 3-4-dihydroxy-2-butanone4-phosphate => 2 H2O + Phosphate + H+ + 6-7-Dimethyl-8--1-D-ribityllumazine  (cytosol)
   Genes: dho:Dia5BBH33_11680

3. 6,7-Dimethyl-8-(1-D-ribityl)lumazine:6,7-dimethyl-8-(1-D-ribityl) (rxn32591_c), EC 2.5.1.9
   2 6-7-Dimethyl-8--1-D-ribityllumazine + H+ => 4--1-D-Ribitylamino-5-aminouracil + Riboflavin  (cytosol)
   Genes: dho:Dia5BBH33_11700

4. ATP:riboflavin 5'-phosphotransferase (rxn32424_c), EC 2.7.1.26
   Riboflavin + ATP <=> FMN + ADP  (cytosol)
   Genes: dho:Dia5BBH33_03000 or sbr:SY1_23010

5. ATP:FMN adenylyltransferase (rxn33129_c), EC 2.7.7.2
   ATP + FMN => FAD + PPi  (cytosol)
   Genes: dho:Dia5BBH33_03000 or sbr:SY1_23010

6. Fmn Hydrolase (rxn38689_c), EC 3.1.3.-, 3.1.3.102, 3.1.3.2
   H2O + FMN => Phosphate + H+ + Riboflavin  (cytosol)
   Genes: ica:Intca_2881 or erm:EYR00_04730

7. GTP 7,8-8,9-dihydrolase (diphosphate-forming) (rxn32287_c), EC 3.5.4.25
   3 H2O + GTP => 2,5-Diamino-6-(5'-phosphoribosylamino)-4-pyrimidineone + PPi + Formate + 3 H+  (cytosol)
   Genes: dho:Dia5BBH33_11690 or vpk:M636_07550

8. 2,5-Diamino-6-hydroxy-4-(5-phosphoribosylamino)-pyrimidine 2-aminohydrolase (rxn32932_c), EC 3.5.4.26
   H2O + H+ + 2,5-Diamino-6-(5'-phosphoribosylamino)-4-pyrimidineone => 5-Amino-6--5-phosphoribosylaminouracil + NH3  (cytosol)
   Genes: dho:Dia5BBH33_11710

9. 5-Amino-6-(5-Phosphoribitylamino)Uracil:Nadp+ 1'-Oxidoreductase (rxn33143_c), EC 1.1.1.193
   NADP + 5-Amino-6--5-phosphoribitylaminouracil <=> NADPH + H+ + 5-Amino-6--5-phosphoribosylaminouracil  (cytosol)
   Genes: dho:Dia5BBH33_11710

10. 2,5-Diamino-6-(5-Phospho-D-Ribitylamino)Pyrimidin-4(3H)-One:Nad+ 1'-Oxidoreductase (rxn10504_c), EC 1.1.1.302
   NADH + H+ + 2,5-Diamino-6-(5'-phosphoribosylamino)-4-pyrimidineone <=> 2,5-diamino-6-ribitylamino-4(3H)-pyrimidinone 5'-phosphate + NAD  (cytosol)
   Genes: aswu:HUW51_15310

11. 2,5-Diamino-6-(5-Phospho-D-Ribitylamino)Pyrimidin-4(3H)-One:Nadp+ 1'-Oxidoreductase (rxn10505_c), EC 1.1.1.302
   NADPH + H+ + 2,5-Diamino-6-(5'-phosphoribosylamino)-4-pyrimidineone <=> NADP + 2,5-diamino-6-ribitylamino-4(3H)-pyrimidinone 5'-phosphate  (cytosol)
   Genes: aswu:HUW51_15310

12. 5-amino-6-(5-phosphoribitylamino)uracil phosphatase (rxn31834_c), EC 3.1.3.-, 3.1.3.104
   5-Amino-6--5-phosphoribitylaminouracil + H2O => Phosphate + 4--1-D-Ribitylamino-5-aminouracil  (cytosol)
   Genes: dho:Dia5BBH33_04970 or erm:EYR00_04730 or vil:CFK37_10160

Genes: dho:Dia5BBH33_03000, sbr:SY1_23010, dho:Dia5BBH33_11690, vpk:M636_07550, dho:Dia5BBH33_11700, dho:Dia5BBH33_04970, erm:EYR00_04730, vil:CFK37_10160, dho:Dia5BBH33_11680, ica:Intca_2881, dho:Dia5BBH33_11710, aswu:HUW51_15310